# Homologous recombination - Venturia canescens
KEGG pathway vcan03440
Organism: Venturia canescens (Eukaryotes > Animals > Insects > Hymenoptera)
Projected from a reference pathway through KEGG orthologs, so not all of it need apply to this organism.
Class: Genetic Information Processing > Replication and repair

Homologous recombination (HR) is essential for the accurate repair of DNA double-strand breaks (DSBs), potentially lethal lesions. HR takes place in the late S-G2 phase of the cell cycle and involves the generation of a single-stranded region of DNA, followed by strand invasion, formation of a Holliday junction, DNA synthesis using the intact strand as a template, branch migration and resolution. It is investigated that RecA/Rad51 family proteins play a central role. The breast cancer susceptibility protein Brca2 and the RecQ helicase BLM (Bloom syndrome mutated) are tumor suppressors that maintain genome integrity, at least in part, through HR.

## Interactions and regulation (reference wiring, genes placed by orthology)
  rad50 binds mre11.
  122408330 [BABAM] binds 122408194 [BRE], 122409444 [BRCC3] and 122406109 [FAM175A].

## Genes
  mtSSB (122406091): single-stranded DNA-binding protein, mitochondrial [K03111]
  rad50 (122416439): DNA repair protein RAD50 [K10866; EC 3.6.-.-]
  mre11 (122416954): double-strand break repair protein MRE11 [K10865]
  tefu (122412701): serine-protein kinase ATM [K04728; EC 2.7.11.1]
  122417227: Fanconi anemia group J protein homolog [K15362; EC 5.6.2.3]
  122406109: BRISC complex subunit FAM175B-like [K20774]
  122408330: BRISC and BRCA1-A complex member 1-like [K20776]
  122408194: BRISC and BRCA1-A complex member 2-like [K12173]
  122409444: lys-63-specific deubiquitinase BRCC36-like [K11864; EC 3.4.19.-]
  Sem1 (122409776): 26S proteasome complex subunit SEM1 [K10881]
  RpA-70 (122419412): replication protein [K07466]
  RPA2 (122407639): replication protein [K10739]
  122406833: uncharacterized protein LOC122406833 [K10740]
  spn-A (122408805): DNA repair protein RAD51 homolog [K04482]
  122412827: DNA repair protein RAD52 homolog [K10873]
  122408079: DNA repair protein RAD51 homolog 3-like [K10870]
  Rad51D (122415140): DNA repair protein RAD51 homolog 4 isoform X1 [K10871]
  Xrcc2 (122411555): DNA repair protein XRCC2 [K10879]
  122417729: DNA repair protein XRCC3-like isoform X1 [K10880]
  okr (122406582): DNA repair and recombination protein RAD54-like [K10875; EC 5.6.2.-]
  DNApol-delta (122406859): DNA polymerase delta catalytic subunit isoform X1 [K02327; EC 2.7.7.7]
  122407434: DNA polymerase delta subunit 2-like [K02328]
  122412011: DNA polymerase delta subunit 2-like [K02328]
  Blm (122406843): Bloom syndrome protein homolog isoform X1 [K10901; EC 5.6.2.4]
  Top3beta (122408557): DNA topoisomerase 3-beta-1 [K03165; EC 5.6.2.1]
  Top3alpha (122414939): DNA topoisomerase 3-alpha isoform X1 [K03165; EC 5.6.2.1]
  mus81 (122414779): crossover junction endonuclease MUS81 [K08991; EC 3.1.22.-]
  mms4 (122407632): crossover junction endonuclease EME1 [K10882; EC 3.1.22.-]
